Organism: Vanilla planifolia
Source: MapMan bin assignment (PLAZA 5.0)

Genes assigned to this bin (4):
HPP92_018341, HPP92_022180, HPP92_022198, HPP92_028071

MapMan bin: Protein biosynthesis > organelle machinery > translation initiation > initiation factor (IF-3)
Identifier: 17.7.3.4
Parent bin: Protein biosynthesis > organelle machinery > translation initiation
